Organism: Miscanthus sinensis
Source: MapMan bin assignment (PLAZA 5.0)

Genes assigned to this bin (3):
- Misin04G326600
- Misin04G143200
- Misin04G326500

MapMan bin: Cellular respiration > oxidative phosphorylation > cytochrome c > CCM cytochrome c maturation system (system I) > apocytochrome-heme assembly complex > component CcmFn
Identifier: 2.4.4.2.3.2
Parent bin: Cellular respiration > oxidative phosphorylation > cytochrome c > CCM cytochrome c maturation system (system I) > apocytochrome-heme assembly complex
